L-valine biosynthesis in Cloacibacterium normanense

Class: Amino-acid biosynthesis. Proteins placed by automatic annotation (unreviewed entries).

Sub-pathway: L-valine from pyruvate
Step 1 of 4: acetolactate synthase (EC 2.2.1.6). Genes: ilvN (BHF72_2159, A0A1E5UEE4), ilvB (BHF72_2158, A0A1E5UEP5)
  2 pyruvate + H(+) = (2S)-2-acetolactate + CO2 [RHEA:25249]
Step 2 of 4: ketol-acid reductoisomerase (NADP(+)) (EC 1.1.1.86); ketol-acid reductoisomerase [NAD(P)(+)] (EC 1.1.1.383). Genes: ilvC (BHF72_2160, A0A1E5UEI8)
  (2R)-2,3-dihydroxy-3-methylbutanoate + NADP(+) = (2S)-2-acetolactate + NADPH + H(+) [RHEA:22068]
  (2R,3R)-2,3-dihydroxy-3-methylpentanoate + NADP(+) = (S)-2-ethyl-2-hydroxy-3-oxobutanoate + NADPH + H(+) [RHEA:13493]
Step 3 of 4: dihydroxy-acid dehydratase (EC 4.2.1.9). Genes: ilvD (BHF72_2157, A0A1E5UER7)
  (2R,3R)-2,3-dihydroxy-3-methylpentanoate = (S)-3-methyl-2-oxopentanoate + H2O [RHEA:27694]
  (2R)-2,3-dihydroxy-3-methylbutanoate = 3-methyl-2-oxobutanoate + H2O [RHEA:24809]
Step 4 of 4: branched-chain-amino-acid transaminase (EC 2.6.1.42). Genes: ilvE (BHF72_1613, A0A1E5UGJ3)
  L-isoleucine + 2-oxoglutarate = (S)-3-methyl-2-oxopentanoate + L-glutamate [RHEA:24801]
  L-leucine + 2-oxoglutarate = 4-methyl-2-oxopentanoate + L-glutamate [RHEA:18321]
  L-valine + 2-oxoglutarate = 3-methyl-2-oxobutanoate + L-glutamate [RHEA:24813]
Step 4 of 4: branched-chain-amino-acid transaminase (EC 2.6.1.42). Genes: BHF72_2257 (A0A1E5UF16)
  L-valine + 2-oxoglutarate = 3-methyl-2-oxobutanoate + L-glutamate [RHEA:24813]
  L-isoleucine + 2-oxoglutarate = (S)-3-methyl-2-oxopentanoate + L-glutamate [RHEA:24801]
  L-leucine + 2-oxoglutarate = 4-methyl-2-oxopentanoate + L-glutamate [RHEA:18321]
